Polypeptide chain elongation in Rariglobus hedericola

Class: Protein biosynthesis. Proteins placed by automatic annotation (unreviewed entries).

Other members. Genes: efp (FPL22_16635, A0A556QEE3)
